Organism: Brucella microti CCM 4915. Proteins placed by automatic annotation (unreviewed entries).

Sub-pathway: chorismate from D-erythrose 4-phosphate and phosphoenolpyruvate
Step 2 of 7: 3-dehydroquinate synthase (EC 4.2.3.4). Genes: aroB (BMI_I2049, C7LEQ4)
  7-phospho-2-dehydro-3-deoxy-D-arabino-heptonate = 3-dehydroquinate + phosphate [RHEA:21968]
Step 3 of 7: 3-dehydroquinate dehydratase (EC 4.2.1.10). Genes: aroQ (BMI_I907, C7LBL0)
  3-dehydroquinate = 3-dehydroshikimate + H2O [RHEA:21096]
Step 4 of 7: shikimate dehydrogenase (NADP(+)) (EC 1.1.1.25). Genes: aroE (BMI_I2091, C7LEU4), BMI_II34 (C7LGN8), BMI_II394 (C7LHP0)
  shikimate + NADP(+) = 3-dehydroshikimate + NADPH + H(+) [RHEA:17737]
Step 5 of 7: shikimate kinase (EC 2.7.1.71). Genes: aroK (BMI_I2050, C7LEQ5)
  shikimate + ATP = 3-phosphoshikimate + ADP + H(+) [RHEA:13121]
Step 6 of 7: 3-phosphoshikimate 1-carboxyvinyltransferase (EC 2.5.1.19). Genes: aroA (BMI_I26, C7LF82)
  3-phosphoshikimate + phosphoenolpyruvate = 5-O-(1-carboxyvinyl)-3-phosphoshikimate + phosphate [RHEA:21256]
Step 7 of 7: chorismate synthase (EC 4.2.3.5). Genes: aroC (BMI_I431, C7LGC5)
  5-O-(1-carboxyvinyl)-3-phosphoshikimate = chorismate + phosphate [RHEA:21020]

Pathway: chorismate biosynthesis (metabolic intermediate biosynthesis) in Brucella microti CCM 4915.
